Butanoate metabolism in Eubacterium ventriosum ATCC 27560
Subsystem of AGORA2 Eubacterium ventriosum ATCC 27560, a genome-scale metabolic model of Eubacterium ventriosum ATCC 27560, version 2.01. It holds 7 reactions and 4 genes.

reaction | equation | compartment | EC | gene rule | PMID
ACOAD1i: acyl-CoA dehydrogenase (butanoyl-CoA) | crotonoyl-CoA(4-) + H+ + NADH -> Butanoyl-CoA + NAD+ | cytosol | - | 411463.4.peg.2409 | -
BTCOADH: Conversion of crotonoyl-CoA to butyryl-CoA by Bcd-Etf complex | crotonoyl-CoA(4-) + Oxidized ferredoxin + 2 H+ + 2 NADH <-> Butanoyl-CoA + Reduced ferredoxin + 2 NAD+ | cytosol | - | - | -
PBUTT: Phosphate butyryltransferase (EC 2.3.1.19) | Butanoyl-CoA + phosphate <-> Butanoyl phosphate + CoA | cytosol | 2.3.1.19 | 411463.4.peg.2419 | -
BUTKr: Butyrate kinase, reversible | ATP + Butyrate <-> ADP + Butanoyl phosphate | cytosol | 2.7.2.7 | 411463.4.peg.2418 | -
FDNADOX_H: Ferredoxin:NAD oxidoreductase, generating a proton motive force | Reduced ferredoxin [cytosol] + NAD+ [cytosol] <-> Oxidized ferredoxin [cytosol] + H+ [extracellular space] + NADH [cytosol] | several | 1.18.1.3 | - | -
PHPB2i: acetoacetyl-CoA reductase reversible | Acetoacetyl-CoA + H+ + NADPH -> (S)-3-hydroxybutanoyl-CoA(4-) + NADP+ | cytosol | - | 411463.4.peg.2408 | -
3HBCOAE: (S)-3-Hydroxybutanoyl-coa[c] 3-epimerase | (S)-3-hydroxybutanoyl-CoA(4-) <-> (R)-3-hydroxybutanoyl-CoA(4-) | cytosol | 5.1.2.3 | - | -